# LOC542509
Organism: Zea mays

Ligands in cell-cell communication lists:
- A0A1D6GLS4: listed by PlantPhoneDB; from orthologs
- A0A317YDV5: listed by PlantPhoneDB; from orthologs
- A0A3L6EUV6: listed by PlantPhoneDB; from orthologs
- B4G1Q6: listed by PlantPhoneDB; from orthologs
- B6SJS2: listed by PlantPhoneDB; from orthologs
- B6TS23: listed by PlantPhoneDB; from orthologs
- C4J9L5: listed by PlantPhoneDB; from orthologs
- LOC100278319: listed by PlantPhoneDB; from orthologs